MapMan bin: RNA processing > ribonuclease activities > RNA-dependent RNase P complex > component RPP29/POP4
Species: Miscanthus sinensis
Database: MapMan bin assignment (PLAZA 5.0)
Identifier: 16.6.3.4
Parent bin: RNA processing > ribonuclease activities > RNA-dependent RNase P complex

Genes assigned to this bin (2):
- Misin16G171200
- Misin17G175500
